A KEGG organism pathway
Organism: Stigmatella aurantiaca (Prokaryotes > Bacteria > Myxococcota > Stigmatella)
Derived from the reference map by orthology, which does not show that the pathway is active here.

Reaction sequence 1:
Step 1: Pimeloyl-[acyl-carrier protein] => 8-Amino-7-oxononanoate. Pimeloyl-[acyl-carrier protein] + L-Alanine <=> 8-Amino-7-oxononanoate + Acyl-carrier protein + CO2 (R10124, EC 2.3.1.47). Catalysed by 8-amino-7-oxononanoate synthase: bioF (STAUR_1884).
Step 2: New starting compound: Pimeloyl-CoA => 8-Amino-7-oxononanoate. Pimeloyl-CoA + L-Alanine <=> 8-Amino-7-oxononanoate + CoA + CO2 (R03210, EC 2.3.1.47). Catalysed by 8-amino-7-oxononanoate synthase: bioF.
Step 3: 8-Amino-7-oxononanoate => 7,8-Diaminononanoate. S-Adenosyl-L-methionine + 8-Amino-7-oxononanoate <=> S-Adenosyl-4-methylthio-2-oxobutanoate + 7,8-Diaminononanoate (R03231, EC 2.6.1.62). Catalysed by adenosylmethionine---8-amino-7-oxononanoate aminotransferase: bioA (STAUR_8226).
Step 4: 7,8-Diaminononanoate => Dethiobiotin. ATP + 7,8-Diaminononanoate + CO2 <=> ADP + Orthophosphate + Dethiobiotin (R03182, EC 6.3.3.3). Catalysed by dethiobiotin synthetase: bioD (STAUR_1885).
Step 5: Dethiobiotin => Biotin. Dethiobiotin + Sulfur donor + 2 S-Adenosyl-L-methionine + 2 e- + 2 H+ <=> Biotin + 2 L-Methionine + 2 5'-Deoxyadenosine (R01078, EC 2.8.1.6). Catalysed by biotin synthase: bioB (STAUR_1883).

Reaction sequence 2 (genes listed for only part of it):
Step 1: Malonyl-[acyl-carrier protein] => Malonyl-[acp] methyl ester. S-Adenosyl-L-methionine + Malonyl-[acyl-carrier protein] <=> S-Adenosyl-L-homocysteine + Malonyl-[acp] methyl ester (R09543, EC 2.1.1.197). Catalysed by malonyl-CoA O-methyltransferase: STAUR_7344.
Step 2: Malonyl-[acp] methyl ester => 3-Ketoglutaryl-[acp] methyl ester. Malonyl-[acp] methyl ester + Malonyl-[acyl-carrier protein] <=> 3-Ketoglutaryl-[acp] methyl ester + CO2 + Acyl-carrier protein (R10115, EC 2.3.1.179). Catalysed by 3-oxoacyl-[acyl-carrier-protein] synthase II: STAUR_2765, STAUR_4840, STAUR_5339, fabF (STAUR_5618), STAUR_6538.
Step 3: 3-Ketoglutaryl-[acp] methyl ester => 3-Hydroxyglutaryl-[acp] methyl ester. 3-Ketoglutaryl-[acp] methyl ester + NADPH + H+ <=> 3-Hydroxyglutaryl-[acp] methyl ester + NADP+ (R10116, EC 1.1.1.100). Catalysed by 3-oxoacyl-[acyl-carrier protein] reductase: STAUR_0276, STAUR_2087, STAUR_2729, STAUR_2769, STAUR_4743, fabG (STAUR_5620).
Step 4: 3-Hydroxyglutaryl-[acp] methyl ester => Enoylglutaryl-[acp] methyl ester. 3-Hydroxyglutaryl-[acp] methyl ester <=> Enoylglutaryl-[acp] methyl ester + H2O (R10117, EC 4.2.1.59). Catalysed by 3-hydroxyacyl-[acyl-carrier-protein] dehydratase: STAUR_2764, fabZ (STAUR_5575).
Step 5: Enoylglutaryl-[acp] methyl ester => Glutaryl-[acp] methyl ester. Reaction R10118. No gene is listed for this step.
Step 6: Glutaryl-[acp] methyl ester => 3-Ketopimeloyl-[acp] methyl ester. Glutaryl-[acp] methyl ester + Malonyl-[acyl-carrier protein] <=> 3-Ketopimeloyl-[acp] methyl ester + CO2 + Acyl-carrier protein (R10119, EC 2.3.1.179). Catalysed by 3-oxoacyl-[acyl-carrier-protein] synthase II: STAUR_2765, STAUR_4840, STAUR_5339, fabF, STAUR_6538.
Step 7: 3-Ketopimeloyl-[acp] methyl ester => 3-Hydroxypimeloyl-[acp] methyl ester. 3-Ketopimeloyl-[acp] methyl ester + NADPH + H+ <=> 3-Hydroxypimeloyl-[acp] methyl ester + NADP+ (R10120, EC 1.1.1.100). Catalysed by 3-oxoacyl-[acyl-carrier protein] reductase: STAUR_0276, STAUR_2087, STAUR_2729, STAUR_2769, STAUR_4743, fabG.
Step 8: 3-Hydroxypimeloyl-[acp] methyl ester => Enoylpimeloyl-[acp] methyl ester. 3-Hydroxypimeloyl-[acp] methyl ester <=> Enoylpimeloyl-[acp] methyl ester + H2O (R10121, EC 4.2.1.59). Catalysed by 3-hydroxyacyl-[acyl-carrier-protein] dehydratase: STAUR_2764, fabZ.
Step 9: Enoylpimeloyl-[acp] methyl ester => Pimeloyl-[acyl-carrier protein] methyl ester. Reaction R10122. No gene is listed for this step.
Step 10: Pimeloyl-[acyl-carrier protein] methyl ester => Pimeloyl-[acyl-carrier protein]. Reaction R09725. No gene is listed for this step.

Further reactions:
8-Amino-7-(carboxyamino)nonanoate => Dethiobiotin. 8-Amino-7-(carboxyamino)nonanoate + ATP <=> Dethiobiotin + ADP + Orthophosphate (R12934, EC 6.3.3.3). Catalysed by dethiobiotin synthetase: bioD.
Biotin => Biotinyl-5'-AMP. ATP + Biotin <=> Diphosphate + Biotinyl-5'-AMP (R01074, EC 6.3.4.15). Catalysed by BirA family transcriptional regulator, biotin operon repressor / biotin---[acetyl-CoA-carboxylase] ligase: birA (STAUR_4600).
Biotinyl-5'-AMP => Holo-[carboxylase]. Biotinyl-5'-AMP + Apo-[carboxylase] <=> AMP + Holo-[carboxylase] (R05145, EC 6.3.4.15). Catalysed by BirA family transcriptional regulator, biotin operon repressor / biotin---[acetyl-CoA-carboxylase] ligase: birA.

Other genes on the map:
STAUR_4247: Aminotransferase, class II [K00654; EC 2.3.1.50]

The pathway described above: Biotin metabolism - Stigmatella aurantiaca
KEGG pathway sur00780
Class: Metabolism > Metabolism of cofactors and vitamins

Biotin (vitamin H or vitamin B7) is the essential cofactor of biotin-dependent carboxylases, such as pyruvate carboxylase and acetyl-CoA carboxylase. Mammals cannot synthesize biotin, while in bacteria, fungi, and plants it is synthesized from pimelate thioester through different pathways. In E. coli and many organisms, pimelate thioester is derived from malonyl-ACP. The pathway starts with the methylation to malonyl-ACP methyl ester, followed by the fatty acid chain elongation cycle to form pimeloyl-ACP methyl ester, which is then demethylated to form pimeloyl-ACP. Pimeloyl-ACP is converted to biotin through the final four steps in the biotin bicyclic ring assembly, which are conserved among biotin-producing organisms. In B. subtilis, biotin is derived from pimeloyl-ACP formed by oxidative cleavage of long-chain acyl-ACPs. Some bacteria synthesize biotin from pimeloyl-CoA derived from pimelate. Biotin is covalently attached to biotin-dependent carboxylase by biotin protein ligase, also known as holocarboxylase synthase in mammals, to form an active holocarboxylase. After degradation of the biotinylated carboxylase into biocytin, it is further degraded by biotinidase to release free biotin, which is recycled in holocarboxylase synthesis. Biotin is catabolized by beta-oxidation of the valeric acid side chain or oxidation of sulfur in the heterocyclic ring.

Modules complete in this genome:
Biotin biosynthesis, pimeloyl-ACP/CoA => biotin (M00123)
